# RNA processing > organelle machinery > RNA modification > C-to-U RNA editing > PPR-type RNA editing factor activities > RNA editing factor (LPA66)

Organism: Glycine max
Source: MapMan bin assignment (PLAZA 5.0)

Genes assigned to this bin (1):
- LOC100812343 (pentatricopeptide repeat-containing protein At5g48910)

Identifier: 16.11.3.3.4.53
Parent bin: RNA processing > organelle machinery > RNA modification > C-to-U RNA editing > PPR-type RNA editing factor activities
